Methylglyoxal degradation in Microvirga subterranea

Class: Secondary metabolite metabolism. Proteins placed by automatic annotation (unreviewed entries).

Sub-pathway: (R)-lactate from methylglyoxal
Step 2 of 2: hydroxyacylglutathione hydrolase (EC 3.1.2.6). Genes: gloB (DES45_10191, A0A370HY02)
  an S-(2-hydroxyacyl)glutathione + H2O = a 2-hydroxy carboxylate + glutathione + H(+) [RHEA:21864]
